UMP biosynthesis via salvage pathway in Mytilinidion resinicola

Class: Pyrimidine metabolism. Proteins placed by automatic annotation (unreviewed entries).

Sub-pathway: UMP from uridine
Step 1 of 1: uridine/cytidine kinase (EC 2.7.1.48). Genes: BDZ99DRAFT_468400 (A0A6A6Y5J6)
  cytidine + ATP = CMP + ADP + H(+) [RHEA:24674]
  uridine + ATP = UMP + ADP + H(+) [RHEA:16825]
